XMP biosynthesis via de novo pathway in Candidatus Rhodoluna planktonica

Class: Purine metabolism. Proteins placed by automatic annotation (unreviewed entries).

Sub-pathway: XMP from IMP
Step 1 of 1: IMP dehydrogenase (EC 1.1.1.205). Genes: guaB (A4Z71_05715, A0A1D9E059)
  IMP + NAD(+) + H2O = XMP + NADH + H(+) [RHEA:11708]
